Ubiquinone biosynthesis in Ectothiorhodospira marina

Class: Cofactor biosynthesis. Proteins placed by automatic annotation (unreviewed entries).

Member: 4-hydroxybenzoate polyprenyltransferase (EC 2.5.1.39). Genes: ubiA (SAMN05444515_11625, A0A1H7Q599)
  all-trans-octaprenyl diphosphate + 4-hydroxybenzoate = 4-hydroxy-3-(all-trans-octaprenyl)benzoate + diphosphate [RHEA:27782]
Member: 2-methoxy-6-polyprenyl-1,4-benzoquinol methylase (EC 2.1.1.201); demethylmenaquinone methyltransferase (EC 2.1.1.163). Genes: ubiE (SAMN05444515_104101, A0A1H7J797), ubiE (SAMN05444515_1122, A0A1H7NKR3)
  a 2-methoxy-6-(all-trans-polyprenyl)benzene-1,4-diol + S-adenosyl-L-methionine = a 5-methoxy-2-methyl-3-(all-trans-polyprenyl)benzene-1,4-diol + S-adenosyl-L-homocysteine + H(+) [RHEA:28286]
  a 2-demethylmenaquinol + S-adenosyl-L-methionine = a menaquinol + S-adenosyl-L-homocysteine + H(+) [RHEA:42640]
Member: 4-hydroxy-3-polyprenylbenzoate decarboxylase (EC 4.1.1.98). Genes: ubiD (SAMN05444515_11653, A0A1H7Q826)
  a 4-hydroxy-3-(all-trans-polyprenyl)benzoate + H(+) = a 2-(all-trans-polyprenyl)phenol + CO2 [RHEA:41680]
Member: 3-demethylubiquinol 3-O-methyltransferase (EC 2.1.1.64); 2-polyprenyl-6-hydroxyphenol methylase (EC 2.1.1.222). Genes: ubiG (SAMN05444515_101502, A0A1H7GD02), ubiG (SAMN05444515_10860, A0A1H7LVM6)
  a 3-demethylubiquinol + S-adenosyl-L-methionine = a ubiquinol + S-adenosyl-L-homocysteine + H(+) [RHEA:44380]
  a 3-(all-trans-polyprenyl)benzene-1,2-diol + S-adenosyl-L-methionine = a 2-methoxy-6-(all-trans-polyprenyl)phenol + S-adenosyl-L-homocysteine + H(+) [RHEA:31411]
Member: 3-demethoxyubiquinol 3-hydroxylase (EC 1.14.99.60). Genes: coq7 (SAMN05444515_10762, A0A1H7L9B1)
  a 5-methoxy-2-methyl-3-(all-trans-polyprenyl)benzene-1,4-diol + AH2 + O2 = a 3-demethylubiquinol + A + H2O [RHEA:50908]
Other members. Genes: ubiT (SAMN05444515_10213, A0A1H7H4P4), ubiJ (SAMN05444515_104102, A0A1H7J6G7), ubiB (SAMN05444515_104103, A0A1H7JAJ9), ubiK (SAMN05444515_105146, A0A1H7K8A8), SAMN05444515_10794 (A0A1H7LCK9), SAMN05444515_10793 (A0A1H7LCR3), ubiU (SAMN05444515_1139, A0A1H7P0G7), ubiV (SAMN05444515_1138, A0A1H7P2E4)
